Organism: Marixanthomonas ophiurae. Proteins placed by automatic annotation (unreviewed entries).

Sub-pathway: L-valine from pyruvate
Step 4 of 4: branched-chain-amino-acid transaminase (EC 2.6.1.42). Genes: DZ858_08070 (A0A3E1QCZ9)
  L-valine + 2-oxoglutarate = 3-methyl-2-oxobutanoate + L-glutamate [RHEA:24813]
  L-leucine + 2-oxoglutarate = 4-methyl-2-oxopentanoate + L-glutamate [RHEA:18321]
  L-isoleucine + 2-oxoglutarate = (S)-3-methyl-2-oxopentanoate + L-glutamate [RHEA:24801]

Pathway: L-valine biosynthesis (amino-acid biosynthesis) in Marixanthomonas ophiurae.
